Organism: Oxalobacter formigenes OXCC13
Category: Metabolite Pathway / Metabolic
Propagated by homology from SMP0002054

Genes in the diagram:
OFBG_00357, modB, OFBG_00476, OFBG_01739, OFBG_00001

Compounds and other labels in the diagram:
5'-Methylthioadenosine; Adenosine diphosphate; Adenosine triphosphate; Biotin; Carbon dioxide; Decarboxy-SAM; Hydrogen Ion; Phosphate; Putrescine; S-Adenosylmethionine; Spermidine; Water

Summary:
Spermidine is formed from decarboxy-SAM and putrescine by catalyzing spermidine synthase (also knowns as polyamine aminopropyltransferase). The source of putrescine is transported from outside of cell by putrescine/spermidine ABC transporter. Decarboxy-SAM comes from S-Adenosylmethionine with catalyzation of adenosylmethionine decarboxylase and cofactors: pyruvic acid and magnesium. The other product of the aminopropyltransferase reaction is S-methyl-5'-thioadenosine (MTA), which can be recycled back to L-methionine in many organisms, but not in E. coli. Inhibition of E. coli adenosylmethionine decarboxylase by spermidine appears to be the most significant regulator of polyamine biosynthesis, probably limiting it when the intracellular spermidine concentration becomes excessive. In E. coli most intracellular spermidine is bound to nucleic acids and phospholipids. (EcoCyc)

Pathway: Spermidine Biosynthesis I (SMP0471374)